A KEGG organism pathway
Organism: Nitrosomonas sp. AL212 (Prokaryotes > Bacteria > Betaproteobacteria > Nitrosomonas)
Derived from the reference map by orthology, which does not show that the pathway is active here.

Reactions
* Geraniol => Geranial. Geraniol + NADP+ <=> Geranial + NADPH + H+ (R03581, EC 1.1.1.183). Catalysed by alcohol/geraniol dehydrogenase (NADP+): NAL212_1252.
* 7-Methyl-3-oxo-6-octenoyl-CoA => 5-Methylhex-4-enoyl-CoA. 7-Methyl-3-oxo-6-octenoyl-CoA + CoA <=> 5-Methylhex-4-enoyl-CoA + Acetyl-CoA (R08091, EC 2.3.1.16). Catalysed by acetyl-CoA acyltransferase: NAL212_1990.
* 5-Methyl-3-oxo-4-hexenoyl-CoA => 3-Methylcrotonyl-CoA. 5-Methyl-3-oxo-4-hexenoyl-CoA + CoA <=> 3-Methylcrotonyl-CoA + Acetyl-CoA (R08095, EC 2.3.1.16). Catalysed by acetyl-CoA acyltransferase: NAL212_1990.
* Nerol => cis-Citral. Nerol + NADP+ <=> cis-Citral + NADPH + H+ (R08083, EC 1.1.1.183). Catalysed by alcohol/geraniol dehydrogenase (NADP+): NAL212_1252.

This pathway is Pinene, camphor and geraniol degradation - Nitrosomonas sp. AL212.
KEGG pathway nit00907
Class: Metabolism > Metabolism of terpenoids and polyketides
